A KEGG organism pathway
Organism: Neochlamydia sp. S13 (Prokaryotes > Bacteria > Chlamydiota > Neochlamydia)
Derived from the reference map by orthology, which does not show that the pathway is active here.

Genes
* NCS13_1_1541: chaperone protein htpG [K04079]
* NCS13_2_0097: Putative small heat shock protein [K13993]

The pathway described above: Protein processing in endoplasmic reticulum - Neochlamydia sp. S13
KEGG pathway ney04141
Class: Genetic Information Processing > Folding, sorting and degradation
